(R)-pantothenate biosynthesis in Pseudodesulfovibrio senegalensis

Class: Cofactor biosynthesis. Proteins placed by automatic annotation (unreviewed entries).

Sub-pathway: (R)-pantoate from 3-methyl-2-oxobutanoate
Step 1 of 2: 3-methyl-2-oxobutanoate hydroxymethyltransferase (EC 2.1.2.11). Genes: panB (F8A88_09250, A0A6N6N2P0)
  (6R)-5,10-methylene-5,6,7,8-tetrahydrofolate + 3-methyl-2-oxobutanoate + H2O = 2-dehydropantoate + (6S)-5,6,7,8-tetrahydrofolate [RHEA:11824]

Sub-pathway: beta-alanine from L-aspartate
Step 1 of 1: aspartate 1-decarboxylase (EC 4.1.1.11). Genes: panD (F8A88_15220, A0A6N6N0E5)
  L-aspartate + H(+) = beta-alanine + CO2 [RHEA:19497]

Sub-pathway: (R)-pantothenate from (R)-pantoate and beta-alanine
Step 1 of 1: pantoate--beta-alanine ligase (AMP-forming) (EC 6.3.2.1). Genes: panC (F8A88_15225, A0A6N6MXS3)
  (R)-pantoate + beta-alanine + ATP = (R)-pantothenate + AMP + diphosphate + H(+) [RHEA:10912]
